A KEGG organism pathway
Organism: Mannheimia sp. USDA-ARS-USMARC-1261 (Prokaryotes > Bacteria > other Gammaproteobacteria > Mannheimia)
Genes are placed on KEGG's reference pathway by orthology. The organism may not use every step.

Reactions
* L-Methionine => S-Adenosyl-L-methionine. Orthophosphate + Diphosphate + S-Adenosyl-L-methionine <=> ATP + L-Methionine + H2O (R00177, EC 2.5.1.6). Catalysed by S-adenosylmethionine synthetase: X781_6570.
* 3-Dehydroshikimate => 3,5-Dehydroshikimate. 3-Dehydroshikimate + NADP+ <=> 3,5-Dehydroshikimate + NADPH + H+ (R12885, EC 1.1.1.25). Catalysed by shikimate dehydrogenase: X781_17060.

This pathway is Biosynthesis of various plant secondary metabolites - Mannheimia sp. USDA-ARS-USMARC-1261.
KEGG pathway mvr00999
Class: Metabolism > Biosynthesis of other secondary metabolites
